Sulfur relay system - Salinimonas iocasae
KEGG pathway salk04122
Organism: Salinimonas iocasae (Prokaryotes > Bacteria > other Gammaproteobacteria > Salinimonas)
Genes are placed on KEGG's reference pathway by orthology. The organism may not use every step.
Class: Genetic Information Processing > Folding, sorting and degradation

[Interactions and regulation (reference wiring, genes placed by orthology)]
- FBQ74_05430 [iscS] activates FBQ74_08015 [TST].
- FBQ74_05430 [iscS] activates tusA.
- tusA activates tusD.
- tusD activates FBQ74_07925 [tusC] and tusE.
- tusE activates mnmA by binding.
- moaD binds moeB/FBQ74_00610 [moeB].
- moaD activates FBQ74_06970 [MOCS2B].
- FBQ74_05430 [iscS] activates moeB/FBQ74_00610 [moeB].
- FBQ74_07920 [tusB] activates FBQ74_07925 [tusC].

[Genes]
- FBQ74_05430: IscS subfamily cysteine desulfurase [K04487; EC 2.8.1.7]
- FBQ74_08015: sulfurtransferase [K01011; EC 2.8.1.1, 2.8.1.2]
- tusA (FBQ74_17015): sulfurtransferase TusA [K04085; EC 2.8.1.-]
- FBQ74_07920: hypothetical protein [K07237]
- FBQ74_07925: sulfur reduction protein DsrE [K07236]
- tusD (FBQ74_07930): sulfurtransferase complex subunit TusD [K07235; EC 2.8.1.-]
- [EC:2.8.1.-]
- tusE (FBQ74_07915): TusE/DsrC/DsvC family sulfur relay protein [K11179; EC 2.8.1.-]
- mnmA (FBQ74_07420): tRNA 2-thiouridine(34) synthase MnmA [K00566; EC 2.8.1.13]
- FBQ74_06970: molybdenum cofactor biosynthesis protein MoaE [K03635; EC 2.8.1.12]
- moaA (FBQ74_11305): GTP 3',8-cyclase MoaA [K03639; EC 4.1.99.22]
- moaD (FBQ74_06965): molybdopterin synthase sulfur carrier subunit [K03636]
- FBQ74_00610: HesA/MoeB/ThiF family protein [K21029; EC 2.7.7.80]
- moeB (FBQ74_06950): molybdopterin-synthase adenylyltransferase MoeB [K21029; EC 2.7.7.80]
- moaC (FBQ74_06960): cyclic pyranopterin monophosphate synthase MoaC [K03637; EC 4.6.1.17]
- moaB (FBQ74_06955): molybdenum cofactor biosynthesis protein [K03638; EC 2.7.7.75]
- thiS (FBQ74_00605): sulfur carrier protein ThiS [K03154]
